(R)-mevalonate biosynthesis in Hermetia illucens

Class: Metabolic intermediate biosynthesis. Proteins placed by automatic annotation (unreviewed entries).

Sub-pathway: (R)-mevalonate from acetyl-CoA
Step 2 of 3: hydroxymethylglutaryl-CoA synthase (EC 2.3.3.10). Genes: HERILL_LOCUS14339 (A0A7R8V386)
  acetoacetyl-CoA + acetyl-CoA + H2O = (3S)-3-hydroxy-3-methylglutaryl-CoA + CoA + H(+) [RHEA:10188]
Step 3 of 3: hydroxymethylglutaryl-CoA reductase (NADPH) (EC 1.1.1.34). Genes: HERILL_LOCUS8081 (A0A7R8UQL3)
  (R)-mevalonate + 2 NADP(+) + CoA = (3S)-3-hydroxy-3-methylglutaryl-CoA + 2 NADPH + 2 H(+) [RHEA:15989]
